Organism: Marinobacter flavimaris. Proteins placed by automatic annotation (unreviewed entries).

Sub-pathway: L-cysteine from L-serine
Step 2 of 2: cysteine synthase (EC 2.5.1.47). Genes: cysK (DXI23_13315, A0A3D8H1Z5), DXI23_05205 (A0A3D8H5W9)
  O-acetyl-L-serine + hydrogen sulfide = L-cysteine + acetate [RHEA:14829]

Pathway: L-cysteine biosynthesis (amino-acid biosynthesis) in Marinobacter flavimaris.
